One subsystem of EMBL GEMs Labrenzia alexandrii DFL 11, a genome-scale metabolic model of Labrenzia alexandrii DFL 11: 4 reactions and 4 genes.
The model file names no subsystems; reactions are grouped by the subsystem or pathway that their identifiers have in BiGG, VMH, KEGG or MetaCyc, so a group may be only a fragment of its pathway.

- L-2-Amino-3-oxobutanoate + CoA → Acetyl-CoA + Glycine in the cytosol. Glycine C acetyltransferase  irreversible (EC 2.3.1.37), encoded by WP_008190767.1.
- L-Homoserine + NAD+ ⇌ L-Aspartate 4-semialdehyde + H+ + NADH in the cytosol. HSDx (EC 1.1.1.3), encoded by WP_008196575.1.
- L-Allo-threonine → Acetaldehyde + Glycine in the cytosol. L-allo-Threonine Aldolase (EC 4.1.2.5), encoded by WP_008192122.1 or WP_008196012.1.
- L-Threonine → Acetaldehyde + Glycine in the cytosol. Threonine aldolase (EC 4.1.2.5), encoded by WP_008192122.1 or WP_008196012.1.

Genes: WP_008190767.1, WP_008196575.1, WP_008192122.1, WP_008196012.1

Subsystem: Glycine, serine, alanine, and threonine metabolism